One subsystem of EMBL GEMs Acinetobacter towneri DSM 14962 CIP 107472, a genome-scale metabolic model of Acinetobacter towneri DSM 14962 CIP 107472: 6 reactions and 6 genes.
The model file names no subsystems; reactions are grouped by the subsystem or pathway that their identifiers have in BiGG, VMH, KEGG or MetaCyc, so a group may be only a fragment of its pathway.

reaction | equation | compartment | EC | gene rule | PMID
Glutaminase | L-Glutamine + H2O → L-Glutamate + Ammonium | periplasm | 6.3.5.5 | J4G44_RS04555 [WP_004976109_1] | -
Glutamine synthetase | ATP + L-Glutamate + Ammonium → ADP + L-Glutamine + H+ + Phosphate | cytosol | 6.3.1.2 | WP_004971913.1 | -
Glutaminase | L-Glutamine + H2O → L-Glutamate + Ammonium | cytosol | 6.3.5.5 | WP_004975209.1 | -
Glutamate dehydrogenase  NAD | L-Glutamate + H2O + Nicotinamide adenine dinucleotide → 2-Oxoglutarate + H+ + Nicotinamide adenine dinucleotide - reduced + Ammonium | cytosol | 1.4.1.4 | gdhA [WP_004970711_1] | -
Glutamate dehydrogenase (NADP) | L-Glutamate + H2O + Nicotinamide adenine dinucleotide phosphate ⇌ 2-Oxoglutarate + H+ + Nicotinamide adenine dinucleotide phosphate - reduced + Ammonium | cytosol | 1.4.1.4 | gdhA [WP_004970711_1] | -
Glutamate synthase (NADPH) | 2-Oxoglutarate + L-Glutamine + H+ + Nicotinamide adenine dinucleotide phosphate - reduced → 2 L-Glutamate + Nicotinamide adenine dinucleotide phosphate | cytosol | 1.4.1.13 | WP_004974471.1 and WP_004974472.1 | -

Subsystem: Glutamate metabolism